Organism: Quercus lobata

Inferred computationally, by protein orthology, from the curated rice pathway; names of forms and residue numbers follow that pathway's proteins.

Steps, following the curated links (steps without a link are placed after those that make their inputs):

1. (4alpha)-methyl-(5alpha)-ergosta-8,14,24(28)-trien-3beta-ol+NADPH->4alpha-methylfecosterol+NADP+
Reaction: (4alpha)-methyl-(5alpha)-ergosta-8,14,24(28)-trien-3beta-ol + NADPH → 4alpha-methylfecosterol + NADP+
Location: cytosol
Catalyst: QL07p040641, Delta14-sterol reductase activity (EC 1.3.1.70)
Next: step 2

2. 4alpha-methylfecosterol->24-methylenelophenol
Reaction: 4alpha-methylfecosterol → 24-methylenelophenol
Location: cytosol
Catalyst: HYD1, cholestenol delta-isomerase activity (EC 5.3.3.5)
Where:
  24-methylenelophenol = 24-methylidenelophenol
Next: step 3

3. 24-methylenesterol C-methyltransferase
Reaction: 24-methylenelophenol + AdoMet → 24-ethylidenelophenol + AdoHcy
Location: cytosol
Catalyst: SMT3, 24-methylenesterol C-methyltransferase activity (EC 2.1.1.143)
Where:
  AdoMet = S-adenosyl-L-methionine zwitterion
  24-ethylidenelophenol = (Z)-24-ethylidenelophenol
  AdoHcy = S-adenosyl-L-homocysteine zwitterion

4. Farnesyl-diphosphate farnesyltransferase
Reaction: FAPP → PPi + PSQPP
Location: cytosol
Catalyst: LOC115968189, obsolete farnesyl-diphosphate farnesyltransferase activity (EC 2.5.1.21)
Where:
  FAPP = 2-trans,6-trans-farnesyl diphosphate(3-)
  PSQPP = presqualene diphosphate
Next: step 5

5. presqualene diphosphate+NAD(P)H->squalene+NAD(P)++diphosphate
Reaction: PSQPP + NAD(P)H → SQNE + NAD(P)+ + PPi
Location: cytosol
Catalyst: LOC115968189, obsolete farnesyl-diphosphate farnesyltransferase activity (EC 2.5.1.21)
Where:
  NAD(P)H = any of NADH, NADPH
  SQNE = squalene
  NAD(P)+ = any of NAD+, NADP+

6. Cycloartenol synthase
Reaction: SQOX → cycloartenol
Location: cytosol
Catalyst: Homologues of cycloartenol synthase (LOC_OS11G18340.1), cycloartenol synthase activity (EC 5.4.99.8)
Where:
  SQOX = (S)-2,3-epoxysqualene
  Homologues of cycloartenol synthase (LOC_OS11G18340.1) = any of QL05p086997, QL05p066109, QL05p086023, QL05p019899
Next: step 7

7. S-adenosyl-L-methionine+cycloartenol->S-adenosyl-L-homocysteine+24-methylenecycloartenol
Reaction: AdoMet + cycloartenol → AdoHcy + 24-methylenecycloartenol
Location: cytosol
Catalyst: Homologues of cycloartenol-C-24-methyltransferase 1 (LOC_OS07G10600.1), sterol 24-C-methyltransferase activity (EC 2.1.1.41)
Where:
  Homologues of cycloartenol-C-24-methyltransferase 1 (LOC_OS07G10600.1) = any of LOC115986962, QL11p053824, LOC115953357

8. 5-dehydro episterol+NADPH->24-methylenecholesterol+NADP+
Reaction: 5-dehydro episterol + NADPH → 24-methylenecholesterol + NADP+
Location: cytosol
Catalyst: Homologues of delta14-sterol reductase (LOC_OS02G26650.1), 7-dehydrocholesterol reductase activity (EC 1.3.1.21)
Where:
  Homologues of delta14-sterol reductase (LOC_OS02G26650.1) = any of LOC115989826, LOC115989537

Participating genes (13): HYD1, LOC115953357, LOC115968189, LOC115986962, LOC115989537, LOC115989826, QL05p019899, QL05p066109, QL05p086023, QL05p086997, QL07p040641, QL11p053824, SMT3

These steps make up the pathway: Sterol biosynthesis
Plant Reactome R-QLO-1119370; GO: sterol biosynthetic process (GO:0016126)

Parent pathway: Secondary metabolism